Glycerophospholipid metabolism in Methanofollis fontis

Class: Membrane lipid metabolism. Proteins placed by automatic annotation (unreviewed entries).

Member: geranylgeranylglycerol-phosphate geranylgeranyltransferase (EC 2.5.1.42). Genes: CUJ86_09905 (A0A483CL20)
  sn-3-O-(geranylgeranyl)glycerol 1-phosphate + (2E,6E,10E)-geranylgeranyl diphosphate = 2,3-bis-O-(geranylgeranyl)-sn-glycerol 1-phosphate + diphosphate [RHEA:18109]
Member: sn-glycerol-1-phosphate dehydrogenase (EC 1.1.1.261). Genes: egsA (CUJ86_06245, A0A483CRQ3)
  sn-glycerol 1-phosphate + NADP(+) = dihydroxyacetone phosphate + NADPH + H(+) [RHEA:21416]
  sn-glycerol 1-phosphate + NAD(+) = dihydroxyacetone phosphate + NADH + H(+) [RHEA:21412]
Member: phosphoglycerol geranylgeranyltransferase (EC 2.5.1.41). Genes: CUJ86_08995 (A0A483CTV0)
  sn-glycerol 1-phosphate + (2E,6E,10E)-geranylgeranyl diphosphate = sn-3-O-(geranylgeranyl)glycerol 1-phosphate + diphosphate [RHEA:23404]
Member: CDP-2,3-bis-(O-geranylgeranyl)-sn-glycerol synthase (EC 2.7.7.67). Genes: carS (CUJ86_05575, A0A483CYK2)
  2,3-bis-O-(geranylgeranyl)-sn-glycerol 1-phosphate + CTP + H(+) = CDP-2,3-bis-O-(geranylgeranyl)-sn-glycerol + diphosphate [RHEA:25690]
Member: 2,3-bis-O-geranylgeranyl-sn-glycero-phospholipid reductase (EC 1.3.7.11). Genes: CUJ86_06315 (A0A483CTZ3)
  a 2,3-bis-O-phytanyl-sn-glycerol 1-phospholipid + 8 A = a 2,3-bis-O-(geranylgeranyl)-sn-glycerol 1-phospholipid + 8 AH2 [RHEA:64376]
  CDP-2,3-bis-O-(geranylgeranyl)-sn-glycerol + 8 AH2 = CDP-2,3-bis-O-(phytanyl)-sn-glycerol + 8 A [RHEA:84207]
  archaetidylserine + 8 AH2 = 2,3-bis-O-phytanyl-sn-glycero-3-phospho-L-serine + 8 A [RHEA:84215]
  a 2,3-bis-O-phytanyl-sn-glycerol 1-phospholipid + 8 oxidized 2[4Fe-4S]-[ferredoxin] = a 2,3-bis-O-(geranylgeranyl)-sn-glycerol 1-phospholipid + 8 reduced 2[4Fe-4S]-[ferredoxin] + 16 H(+) [RHEA:54324]
  2,3-bis-O-(phytanyl)-sn-glycerol 1-phosphate + 8 oxidized 2[4Fe-4S]-[ferredoxin] = 2,3-bis-O-(geranylgeranyl)-sn-glycerol 1-phosphate + 8 reduced 2[4Fe-4S]-[ferredoxin] + 16 H(+) [RHEA:36159]
